Gut microbiome atlas model msp_0235: Transport
Organism: unclassified Bacteroides (metagenomic species pangenome msp_0235)
163 reactions.
The model file names no subsystems; reactions are grouped by the subsystem or pathway that their identifiers have in BiGG, VMH, KEGG or MetaCyc, so a group may be only a fragment of its pathway.

1. cytochrome-c peroxidase (rxn13687), EC 1.11.1.5
   2 Cytochrome c2+ [cytosol] + 2 H+ [extracellular] + H2O2 [extracellular] -> 2 Cytochrome c3+ [cytosol] + 2 H2O [extracellular]

2. t_Cl
   Cl- [boundary] <-> Cl- [cytosol]

3. t_Sulfate
   Sulfate [boundary] <-> Sulfate [cytosol]

4. t_Cu2+
   Cu2+ [boundary] <-> Cu2+ [cytosol]

5. t_Mg
   Mg [boundary] <-> Mg [cytosol]

6. t_Ca2+
   Ca2+ [boundary] <-> Ca2+ [cytosol]

7. t_NH3
   NH3 [boundary] <-> NH3 [cytosol]

8. t_H2O
   H2O [boundary] <-> H2O [cytosol]

9. t_Biomass
   Biomass [boundary] <-> Biomass [cytosol]

10. t_Butyrate
   Butyrate [boundary] <-> Butyrate [cytosol]

11. t_D-Lactate
   D-Lactate [boundary] <-> D-Lactate [cytosol]

12. t_Formate
   Formate [boundary] <-> Formate [cytosol]

13. t_H2
   H2 [boundary] <-> H2 [cytosol]

14. t_L-Lactate
   L-Lactate [boundary] <-> L-Lactate [cytosol]

15. t_Nitrite
   Nitrite [boundary] <-> Nitrite [cytosol]

16. t_Phosphate
   Phosphate [boundary] <-> Phosphate [cytosol]

17. t_Propionate
   Propionate [boundary] <-> Propionate [cytosol]

18. t_O2
   O2 [boundary] <-> O2 [cytosol]

19. t_D-Glucose
   D-Glucose [boundary] <-> D-Glucose [cytosol]

20. t_CO2
   CO2 [boundary] <-> CO2 [cytosol]

21. t_Acetate
   Acetate [boundary] <-> Acetate [cytosol]

22. t_Succinate
   Succinate [boundary] <-> Succinate [cytosol]

23. t_(S,S)-2,3-Butanediol
   (S,S)-2,3-Butanediol [boundary] <-> (S,S)-2,3-Butanediol [cytosol]

24. t_H2S
   H2S [boundary] <-> H2S [cytosol]

25. t_Fe2
   Fe2+ [boundary] <-> Fe2+ [cytosol]

26. t_fe3
   fe3 [boundary] <-> fe3 [cytosol]

27. t_Acetaldehyde
   Acetaldehyde [boundary] <-> Acetaldehyde [cytosol]

28. t_Adenosine
   Adenosine [boundary] <-> Adenosine [cytosol]

29. t_AMP
   AMP [boundary] <-> AMP [cytosol]

30. t_Amylotriose
   Amylotriose [boundary] <-> Amylotriose [cytosol]

31. t_BIOT
   BIOT [boundary] <-> BIOT [cytosol]

32. t_Choline
   Choline [boundary] <-> Choline [cytosol]

33. t_Cytidine
   Cytidine [boundary] <-> Cytidine [cytosol]

34. t_Cytosine
   Cytosine [boundary] <-> Cytosine [cytosol]

35. t_DAlanine
   D-Alanine [boundary] <-> D-Alanine [cytosol]

36. t_Deoxyadenosine
   Deoxyadenosine [boundary] <-> Deoxyadenosine [cytosol]

37. t_Deoxycytidine
   Deoxycytidine [boundary] <-> Deoxycytidine [cytosol]

38. t_Deoxyguanosine
   Deoxyguanosine [boundary] <-> Deoxyguanosine [cytosol]

39. t_Deoxyinosine
   Deoxyinosine [boundary] <-> Deoxyinosine [cytosol]

40. t_Deoxyuridine
   Deoxyuridine [boundary] <-> Deoxyuridine [cytosol]

41. t_DRibose
   D-Ribose [boundary] <-> D-Ribose [cytosol]

42. t_DSerine
   D-Serine [boundary] <-> D-Serine [cytosol]

43. t_GLUM
   GLUM [boundary] <-> GLUM [cytosol]

44. t_Glycerol
   Glycerol [boundary] <-> Glycerol [cytosol]

45. t_GSH
   GSH [boundary] <-> GSH [cytosol]

46. t_Guanine
   Guanine [boundary] <-> Guanine [cytosol]

47. t_H2S2O3
   H2S2O3 [boundary] <-> H2S2O3 [cytosol]

48. t_Heme
   Heme [boundary] <-> Heme [cytosol]

49. t_Homocysteine
   Homocysteine [boundary] <-> Homocysteine [cytosol]

50. t_HYXN
   HYXN [boundary] <-> HYXN [cytosol]

51. t_Inosine
   Inosine [boundary] <-> Inosine [cytosol]

52. t_LACT
   LACT [boundary] <-> LACT [cytosol]

53. t_LAlanine
   L-Alanine [boundary] <-> L-Alanine [cytosol]

54. t_LArabinose
   L-Arabinose [boundary] <-> L-Arabinose [cytosol]

55. t_LArginine
   L-Arginine [boundary] <-> L-Arginine [cytosol]

56. t_LAsparagine
   L-Asparagine [boundary] <-> L-Asparagine [cytosol]

57. t_LAspartate
   L-Aspartate [boundary] <-> L-Aspartate [cytosol]

58. t_LCysteine
   L-Cysteine [boundary] <-> L-Cysteine [cytosol]

59. t_LGlutamate
   L-Glutamate [boundary] <-> L-Glutamate [cytosol]

60. t_LGlutamine
   L-Glutamine [boundary] <-> L-Glutamine [cytosol]

61. t_LHistidine
   L-Histidine [boundary] <-> L-Histidine [cytosol]

62. t_LInositol
   L-Inositol [boundary] <-> L-Inositol [cytosol]

63. t_LIsoleucine
   L-Isoleucine [boundary] <-> L-Isoleucine [cytosol]

64. t_LLeucine
   L-Leucine [boundary] <-> L-Leucine [cytosol]

65. t_LLysine
   L-Lysine [boundary] <-> L-Lysine [cytosol]

66. t_LMethionine
   L-Methionine [boundary] <-> L-Methionine [cytosol]

67. t_LPhenylalanine
   L-Phenylalanine [boundary] <-> L-Phenylalanine [cytosol]

68. t_LThreonine
   L-Threonine [boundary] <-> L-Threonine [cytosol]

69. t_LTryptophan
   L-Tryptophan [boundary] <-> L-Tryptophan [cytosol]

70. t_LTyrosine
   L-Tyrosine [boundary] <-> L-Tyrosine [cytosol]

71. t_LValine
   L-Valine [boundary] <-> L-Valine [cytosol]

72. t_Maltose
   Maltose [boundary] <-> Maltose [cytosol]

73. t_Niacin
   Niacin [boundary] <-> Niacin [cytosol]

74. t_Ornithine
   Ornithine [boundary] <-> Ornithine [cytosol]

75. t_PPi
   PPi [boundary] <-> PPi [cytosol]

76. t_Pyridoxol
   Pyridoxol [boundary] <-> Pyridoxol [cytosol]

77. t_XAN
   XAN [boundary] <-> XAN [cytosol]

78. t_(R)3Hydroxybutanoate
   (R)-3-Hydroxybutanoate [boundary] <-> (R)-3-Hydroxybutanoate [cytosol]

79. t_5Deoxyadenosine
   5'-Deoxyadenosine [boundary] <-> 5'-Deoxyadenosine [cytosol]

80. t_Acetoacetate
   Acetoacetate [boundary] <-> Acetoacetate [cytosol]

81. t_BET
   BET [boundary] <-> BET [cytosol]

82. t_Calomide
   Calomide [boundary] <-> Calomide [cytosol]

83. t_Carnosine
   Carnosine [boundary] <-> Carnosine [cytosol]

84. t_Cbl
   Cbl [boundary] <-> Cbl [cytosol]

85. t_Citrate
   Citrate [boundary] <-> Citrate [cytosol]

86. t_CysGly
   Cys-Gly [boundary] <-> Cys-Gly [cytosol]

87. t_Glycine
   Glycine [boundary] <-> Glycine [cytosol]

88. t_Glycolaldehyde
   Glycolaldehyde [boundary] <-> Glycolaldehyde [cytosol]

89. t_LProline
   L-Proline [boundary] <-> L-Proline [cytosol]

90. t_Maltohexaose
   Maltohexaose [boundary] <-> Maltohexaose [cytosol]

91. t_Methanol
   Methanol [boundary] <-> Methanol [cytosol]

92. t_NAcetylDglucosamine
   N-Acetyl-D-glucosamine [boundary] <-> N-Acetyl-D-glucosamine [cytosol]

93. t_PM
   PM [boundary] <-> PM [cytosol]

94. t_Putrescine
   Putrescine [boundary] <-> Putrescine [cytosol]

95. t_Pyridoxal
   Pyridoxal [boundary] <-> Pyridoxal [cytosol]

96. t_Riboflavin
   Riboflavin [boundary] <-> Riboflavin [cytosol]

97. t_Sorbitol
   Sorbitol [boundary] <-> Sorbitol [cytosol]

98. t_Spermidine
   Spermidine [boundary] <-> Spermidine [cytosol]

99. t_Sucrose
   Sucrose [boundary] <-> Sucrose [cytosol]

100. t_Taurine
   Taurine [boundary] <-> Taurine [cytosol]

101. t_Thiamin
   Thiamin [boundary] <-> Thiamin [cytosol]

102. t_Thyminose
   Thyminose [boundary] <-> Thyminose [cytosol]

103. t_TRHL
   TRHL [boundary] <-> TRHL [cytosol]

104. t_Uracil
   Uracil [boundary] <-> Uracil [cytosol]

105. t_Uridine
   Uridine [boundary] <-> Uridine [cytosol]

106. t_Mn2+
   Mn2+ [boundary] <-> Mn2+ [cytosol]

107. t_Fumarate
   Fumarate [boundary] <-> Fumarate [cytosol]

108. t_Oxidized glutathione
   Oxidized glutathione [boundary] <-> Oxidized glutathione [cytosol]

109. t_Adenine
   Adenine [boundary] <-> Adenine [cytosol]

110. t_Nicotinamide
   Nicotinamide [boundary] <-> Nicotinamide [cytosol]

111. t_4-Hydroxybenzoate
   4-Hydroxybenzoate [boundary] <-> 4-Hydroxybenzoate [cytosol]

112. t_Co2+
   Co2+ [boundary] <-> Co2+ [cytosol]

113. t_D-Glutamate
   D-Glutamate [boundary] <-> D-Glutamate [cytosol]

114. t_Chorismate
   Chorismate [boundary] <-> Chorismate [cytosol]

115. t_Folate
   Folate [boundary] <-> Folate [cytosol]

116. t_N-Acetyl-D-mannosamine
   N-Acetyl-D-mannosamine [boundary] <-> N-Acetyl-D-mannosamine [cytosol]

117. t_Siroheme
   Siroheme [boundary] <-> Siroheme [cytosol]

118. t_Selenate
   Selenate [boundary] <-> Selenate [cytosol]

119. t_Menaquinone 7
   Menaquinone 7 [boundary] <-> Menaquinone 7 [cytosol]

120. NADH dehydrogenase (menaquinone-7 & 4 protons) (rxn13727), EC 1.6.5.3
   NADH [cytosol] + 5 H+ [cytosol] + Menaquinone 7 [cytosol] -> NAD [cytosol] + mql7 [cytosol] + 4 H+ [extracellularC]

121. Nitrite Reductase (rxn13735), EC 1.7.2.2
   3 mql7 [cytosol] + 2 H+ [extracellular] + Nitrite [extracellular] -> 3 Menaquinone 7 [cytosol] + NH3 [extracellular] + 2 H2O [extracellular]

122. NADH dehydrogenase (Menaquinone 7 & 2 protons) (rxn12665)
   NADH [cytosol] + 3 H+ [cytosol] + Menaquinone 7 [cytosol] -> NAD [cytosol] + mql7 [cytosol] + 2 H+ [extracellularC]

123. t_2-Demethylmenaquinone 8
   2-Demethylmenaquinone 8 [boundary] <-> 2-Demethylmenaquinone 8 [cytosol]

124. NADH dehydrogenase (demethylmenaquinone-8 & 3 protons) (periplasm) (rxn08974), EC 1.6.5.3
   NADH [cytosol] + 2-Demethylmenaquinone 8 [cytosol] + H+ [extracellularC] -> NAD [cytosol] + 2-Demethylmenaquinol 8 [cytosol]

125. NADH dehydrogenase (demethylmenaquinone-8 & 2.8 protons) (rxn10124), EC 1.6.5.3
   NADH [cytosol] + 3.8 H+ [cytosol] + 2-Demethylmenaquinone 8 [cytosol] -> NAD [cytosol] + 2-Demethylmenaquinol 8 [cytosol] + 2.8 H+ [extracellularC]

126. t_Menaquinone 8
   Menaquinone 8 [boundary] <-> Menaquinone 8 [cytosol]

127. NADH dehydrogenase (menaquinone-8 & 3 protons) (periplasm) (rxn08973), EC 1.6.5.3
   NADH [cytosol] + 4 H+ [cytosol] + Menaquinone 8 [cytosol] -> NAD [cytosol] + Menaquinol 8 [cytosol] + 3 H+ [extracellularC]

128. NADH dehydrogenase (menaquinone-8 & 2 protons) (rxn10123), EC 1.6.5.3
   NADH [cytosol] + 3 H+ [cytosol] + Menaquinone 8 [cytosol] -> NAD [cytosol] + Menaquinol 8 [cytosol] + 2 H+ [extracellularC]

129. t_Ubiquinone-8
   Ubiquinone-8 [boundary] <-> Ubiquinone-8 [cytosol]

130. t_2-Oxobutyrate
   2-Oxobutyrate [boundary] <-> 2-Oxobutyrate [cytosol]

131. t_3MOP
   3MOP [boundary] <-> 3MOP [cytosol]

132. t_ABEE
   ABEE [boundary] <-> ABEE [cytosol]

133. t_Neu5Ac
   Neu5Ac [boundary] <-> Neu5Ac [cytosol]

134. t_Glycerol-3-phosphate
   Glycerol-3-phosphate [boundary] <-> Glycerol-3-phosphate [cytosol]

135. t_H+
   H+ [boundary] <-> H+ [cytosol]

136. t_indol
   indol [boundary] <-> indol [cytosol]

137. t_Nicotinamide ribonucleotide
   Nicotinamide ribonucleotide [boundary] <-> Nicotinamide ribonucleotide [cytosol]

138. t_PAN
   PAN [boundary] <-> PAN [cytosol]

139. t_Pyridoxal phosphate
   Pyridoxal phosphate [boundary] <-> Pyridoxal phosphate [cytosol]

140. t_Zn2+
   Zn2+ [boundary] <-> Zn2+ [cytosol]

141. t_1,2-Diacyl-sn-glycerol dioctadecanoyl
   1,2-Diacyl-sn-glycerol dioctadecanoyl [boundary] <-> 1,2-Diacyl-sn-glycerol dioctadecanoyl [cytosol]

142. t_meso-2,6-Diaminopimelate
   meso-2,6-Diaminopimelate [boundary] <-> meso-2,6-Diaminopimelate [cytosol]

143. t_L-Serine
   L-Serine [boundary] <-> L-Serine [cytosol]

144. t_D-Fructose
   D-Fructose [boundary] <-> D-Fructose [cytosol]

145. t_D-Mannose
   D-Mannose [boundary] <-> D-Mannose [cytosol]

146. t_Cholesterol
   Cholesterol [boundary] <-> Cholesterol [cytosol]

147. t_beta D-Galactose
   beta D-Galactose [boundary] <-> beta D-Galactose [cytosol]

148. t_L-Fucose
   L-Fucose [boundary] <-> L-Fucose [cytosol]

149. t_Arabinan
   Arabinan [boundary] <-> Arabinan [cytosol]

150. t_Starch
   Starch [boundary] <-> Starch [cytosol]

151. t_octanoate
   octanoate [boundary] <-> octanoate [cytosol]

152. t_Melibiose
   Melibiose [boundary] <-> Melibiose [cytosol]

153. t_Amylose
   Amylose [boundary] <-> Amylose [cytosol]

154. t_Raffinose_Melitose
   Melitose [boundary] <-> Melitose [cytosol]

155. t_Isovaleric_acid
   Isovaleric acid [boundary] <-> Isovaleric acid [cytosol]

156. t_H2O2
   H2O2 [boundary] <-> H2O2 [cytosol]

157. NADH dehydrogenase (ubiquinone-8 & 3 protons) (periplasm) (rxn08972), EC 1.6.5.3
   NADH [cytosol] + 4 H+ [cytosol] + Ubiquinone-8 [cytosol] -> NAD [cytosol] + Ubiquinol-8 [cytosol] + 3 H+ [extracellularC]

158. NADH:ubiquinone oxidoreductase (rxn06111), EC 1.6.5.3, 1.6.99.3
   QH2 [cytosol] -> Q [cytosol] + 2 H+ [extracellularC]

159. NADH dehydrogenase (ubiquinone-8 & 4 protons) (rxn13726), EC 1.6.5.3
   NADH [cytosol] + 5 H+ [cytosol] + Ubiquinone-8 [cytosol] -> NAD [cytosol] + Ubiquinol-8 [cytosol] + 4 H+ [extracellularC]

160. NADH dehydrogenase (ubiquinone-8 & 3.5 protons) (rxn10122), EC 1.6.5.3
   NADH [cytosol] + 4.5 H+ [cytosol] + Ubiquinone-8 [cytosol] -> NAD [cytosol] + Ubiquinol-8 [cytosol] + 3.5 H+ [extracellularC]

161. t_Sulfite
   Sulfite [boundary] <-> Sulfite [cytosol]

162. Nitrite Reductase (rxn13734), EC 1.7.2.2
   3 methymenaquinol 7 [cytosol] + 2 H+ [extracellular] + Nitrite [extracellular] -> 3 methylmenaquinone 7 [cytosol] + NH3 [extracellular] + 2 H2O [extracellular]

163. NADH dehydrogenase (methylmenaquinone-7 & 4 protons) (rxn13729), EC 1.6.5.3
   NADH [cytosol] + 5 H+ [cytosol] + methylmenaquinone 7 [cytosol] -> NAD [cytosol] + methymenaquinol 7 [cytosol] + 4 H+ [extracellularC]